(S)-allantoin degradation in Morus notabilis

Class: Nitrogen metabolism. Proteins placed by automatic annotation (unreviewed entries).

Sub-pathway: allantoate from (S)-allantoin
Step 1 of 1: allantoinase (EC 3.5.2.5). Genes: L484_014535 (W9S716)
  (S)-allantoin + H2O = allantoate + H(+) [RHEA:17029]
